LPS lipid A biosynthesis in Catenovulum agarivorans DS-2

Class: Bacterial outer membrane biogenesis. Proteins placed by automatic annotation (unreviewed entries).

Member: glucosamine-1-phosphate N-acetyltransferase (EC 2.3.1.157); UDP-N-acetylglucosamine diphosphorylase (EC 2.7.7.23). Genes: glmU (DS2_18348, W7Q8A6)
  alpha-D-glucosamine 1-phosphate + acetyl-CoA = N-acetyl-alpha-D-glucosamine 1-phosphate + CoA + H(+) [RHEA:13725]
  N-acetyl-alpha-D-glucosamine 1-phosphate + UTP + H(+) = UDP-N-acetyl-alpha-D-glucosamine + diphosphate [RHEA:13509]
Member: UDP-3-O-(3-hydroxymyristoyl)glucosamine N-acyltransferase (EC 2.3.1.191). Genes: lpxD (DS2_04020, W7QEJ3)
  a UDP-3-O-[(3R)-3-hydroxyacyl]-alpha-D-glucosamine + a (3R)-hydroxyacyl-[ACP] = a UDP-2-N,3-O-bis[(3R)-3-hydroxyacyl]-alpha-D-glucosamine + holo-[ACP] + H(+) [RHEA:53836]
Member: lipid-A-disaccharide synthase (EC 2.4.1.182). Genes: lpxB (DS2_04005, W7QHF5)
  a lipid X + a UDP-2-N,3-O-bis[(3R)-3-hydroxyacyl]-alpha-D-glucosamine = a lipid A disaccharide + UDP + H(+) [RHEA:67828]
